Carbohydrate-active enzymes of one genome, by CAZy family (locus or protein name [GenBank protein]).
Glycoside Hydrolases (GH) in 25 proteins; GlycosylTransferases (GT) in 21 proteins; Carbohydrate-Binding Modules (CBM) in 8 proteins

GH1
  BUW47_07615 (fragment) [APU46296.1]
GH2
  BUW47_06765 [APU46143.1]
  BUW47_03860 [APU45632.1]
GH3
  BUW47_06740 [APU46138.1]
  BUW47_04600 (fragment) [APU45756.1]
GH13
  BUW47_09955 [APU46704.1]
  BUW47_00620 [APU45058.1]
GH25
  BUW47_07405 [APU46257.1]
  BUW47_00975 [APU45115.1]
  BUW47_02555 [APU45390.1]
GH25+CBM50+CBM50+CBM50
  BUW47_01900 [APU45270.1]
  BUW47_02505 [APU45381.1]
GH32
  BUW47_06705 [APU46133.1]
GH36
  BUW47_05530 [APU45920.1]
GH43+CBM91
  BUW47_06755 [APU46141.1]
GH65
  BUW47_05080 [APU45840.1]
GH73
  BUW47_08360 [APU46414.1]
  BUW47_06585 [APU46110.1]
  BUW47_07315 [APU46241.1]
  BUW47_07930 [APU46345.1]
GH73+CBM50+CBM50+CBM50+CBM50+CBM50
  BUW47_05370 [APU45890.1]
GH78
  BUW47_06735 [APU46137.1]
GHnc
  BUW47_02570 [APU45393.1]
  BUW47_01955 [APU45279.1]
GT2
  BUW47_04730 [APU45777.1]
  BUW47_07970 [APU46353.1]
  BUW47_07990 [APU46356.1]
  BUW47_07955 [APU46350.1]
GT4
  BUW47_04740 [APU45779.1]
  BUW47_04945 [APU45815.1]
  BUW47_07920 [APU46343.1]
  BUW47_04950 [APU45816.1]
  BUW47_08090 [APU46376.1]
  BUW47_04745 [APU45780.1]
  BUW47_08095 [APU46377.1]
GT28
  BUW47_01615 [APU45235.1]
GT51
  BUW47_08435 [APU46428.1]
  BUW47_09175 [APU46569.1]
GT111
  BUW47_07880 [APU46335.1]
  BUW47_07890 [APU46337.1]
GT113
  BUW47_07900 [APU46339.1]
GT119
  BUW47_01460 [APU45205.1]
  BUW47_02800 [APU45435.1]
GT125
  BUW47_07895 [APU46338.1]
GTnc
  BUW47_07905 [APU46340.1]
CBM34+GH13
  BUW47_00870 [APU45102.1]
CBM50
  BUW47_08230 [APU46389.1]
  BUW47_02195 [APU45324.1]
  BUW47_03140 [APU45497.1]

The entry described above is Limosilactobacillus fermentum SNUV175.